L-tryptophan biosynthesis in Chryseobacterium taeanense

Class: Amino-acid biosynthesis. Proteins placed by automatic annotation (unreviewed entries).

Sub-pathway: L-tryptophan from chorismate
Step 2 of 5: anthranilate phosphoribosyltransferase (EC 2.4.2.18). Genes: trpD (SAMN05421846_10749, A0A1G8KA40)
  N-(5-phospho-beta-D-ribosyl)anthranilate + diphosphate = 5-phospho-alpha-D-ribose 1-diphosphate + anthranilate [RHEA:11768]
Step 3 of 5: phosphoribosylanthranilate isomerase (EC 5.3.1.24). Genes: trpF (SAMN05421846_10751, A0A1G8KAD8)
  N-(5-phospho-beta-D-ribosyl)anthranilate = 1-(2-carboxyphenylamino)-1-deoxy-D-ribulose 5-phosphate [RHEA:21540]
Step 4 of 5: indole-3-glycerol-phosphate synthase (EC 4.1.1.48). Genes: trpC (SAMN05421846_10750, A0A1G8KA69)
  1-(2-carboxyphenylamino)-1-deoxy-D-ribulose 5-phosphate + H(+) = (1S,2R)-1-C-(indol-3-yl)glycerol 3-phosphate + CO2 + H2O [RHEA:23476]
Step 5 of 5: tryptophan synthase (EC 4.2.1.20). Genes: trpA (SAMN05421846_10754, A0A1G8KAI5), trpB (SAMN05421846_10753, A0A1G8KAN4)
  (1S,2R)-1-C-(indol-3-yl)glycerol 3-phosphate + L-serine = D-glyceraldehyde 3-phosphate + L-tryptophan + H2O [RHEA:10532]
